Prephenate biosynthesis in Neobacillus cucumis

Class: Metabolic intermediate biosynthesis. Proteins placed by automatic annotation (unreviewed entries).

Sub-pathway: prephenate from chorismate
Step 1 of 1: chorismate mutase (EC 5.4.99.5). Genes: aroH (CVD27_21530, A0A2N5H9D3)
  chorismate = prephenate [RHEA:13897]
